Ubiquinone biosynthesis in Gilliamella bombicola

Class: Cofactor biosynthesis. Proteins placed by automatic annotation (unreviewed entries).

Member: 4-hydroxybenzoate polyprenyltransferase (EC 2.5.1.39). Genes: ubiA (GA0061081_11813, A0A1C4DK28)
  all-trans-octaprenyl diphosphate + 4-hydroxybenzoate = 4-hydroxy-3-(all-trans-octaprenyl)benzoate + diphosphate [RHEA:27782]
Member: 2-methoxy-6-polyprenyl-1,4-benzoquinol methylase (EC 2.1.1.201); demethylmenaquinone methyltransferase (EC 2.1.1.163). Genes: ubiE (GA0061081_101220, A0A1C3Z2A9)
  a 2-methoxy-6-(all-trans-polyprenyl)benzene-1,4-diol + S-adenosyl-L-methionine = a 5-methoxy-2-methyl-3-(all-trans-polyprenyl)benzene-1,4-diol + S-adenosyl-L-homocysteine + H(+) [RHEA:28286]
  a 2-demethylmenaquinol + S-adenosyl-L-methionine = a menaquinol + S-adenosyl-L-homocysteine + H(+) [RHEA:42640]
Member: 4-hydroxy-3-polyprenylbenzoate decarboxylase (EC 4.1.1.98). Genes: ubiD (GA0061081_10610, A0A1C4BUE9)
  a 4-hydroxy-3-(all-trans-polyprenyl)benzoate + H(+) = a 2-(all-trans-polyprenyl)phenol + CO2 [RHEA:41680]
Member: 3-demethylubiquinol 3-O-methyltransferase (EC 2.1.1.64); 2-polyprenyl-6-hydroxyphenol methylase (EC 2.1.1.222). Genes: ubiG (GA0061081_102355, A0A1C4ACX5)
  a 3-demethylubiquinol + S-adenosyl-L-methionine = a ubiquinol + S-adenosyl-L-homocysteine + H(+) [RHEA:44380]
  a 3-(all-trans-polyprenyl)benzene-1,2-diol + S-adenosyl-L-methionine = a 2-methoxy-6-(all-trans-polyprenyl)phenol + S-adenosyl-L-homocysteine + H(+) [RHEA:31411]
Other members. Genes: GA0061081_101219 (A0A1C3Z279), ubiT (GA0061081_102160, A0A1C3ZYP0), GA0061081_103199 (A0A1C4AYH8), ubiU (GA0061081_11536, A0A1C4DBY6), ubiV (GA0061081_11535, A0A1C4DC69)
